L-arginine biosynthesis in candidate division MSBL1 archaeon SCGC-AAA261O19

Class: Amino-acid biosynthesis. Proteins placed by automatic annotation (unreviewed entries).

Sub-pathway: L-arginine from L-ornithine and carbamoyl phosphate
Step 2 of 3: argininosuccinate synthase (EC 6.3.4.5). Genes: argG (AKJ48_01280, A0A133VEH3)
  L-citrulline + L-aspartate + ATP = 2-(N(omega)-L-arginino)succinate + AMP + diphosphate + H(+) [RHEA:10932]
Step 3 of 3: argininosuccinate lyase (EC 4.3.2.1). Genes: argH (AKJ48_01275, A0A133VEJ1)
  2-(N(omega)-L-arginino)succinate = fumarate + L-arginine [RHEA:24020]

Sub-pathway: N(2)-acetyl-L-ornithine from L-glutamate
Step 1 of 4: amino-acid N-acetyltransferase (EC 2.3.1.1); glutamate N-acetyltransferase (EC 2.3.1.35). Genes: argJ (AKJ48_02960, A0A133VD02)
  L-glutamate + acetyl-CoA = N-acetyl-L-glutamate + CoA + H(+) [RHEA:24292]
  N(2)-acetyl-L-ornithine + L-glutamate = N-acetyl-L-glutamate + L-ornithine [RHEA:15349]
Step 2 of 4: acetylglutamate kinase (EC 2.7.2.8). Genes: argB (AKJ48_02965, A0A133VCZ7)
  N-acetyl-L-glutamate + ATP = N-acetyl-L-glutamyl 5-phosphate + ADP [RHEA:14629]
Step 3 of 4: N-acetyl-gamma-glutamyl-phosphate reductase (EC 1.2.1.38). Genes: argC (AKJ48_01270, A0A133VEE2)
  N-acetyl-L-glutamate 5-semialdehyde + phosphate + NADP(+) = N-acetyl-L-glutamyl 5-phosphate + NADPH + H(+) [RHEA:21588]
Step 4 of 4: acetylornithine transaminase (EC 2.6.1.11). Genes: argD (AKJ48_02970, A0A133VD12)
  N(2)-acetyl-L-ornithine + 2-oxoglutarate = N-acetyl-L-glutamate 5-semialdehyde + L-glutamate [RHEA:18049]
